MapMan bin: Nutrient uptake > nitrogen assimilation > systemic nitrogen signalling > signalling polypeptide (CEP)
Species: Chenopodium quinoa
Database: MapMan bin assignment (MapMan store resource 546)
Identifier: 25.1.1.1
Parent bin: Nutrient uptake > nitrogen assimilation > systemic nitrogen signalling

Genes assigned to this bin (2):
- aur62003856-ra
- aur62001951-ra
